CTP biosynthesis via de novo pathway in Streptantibioticus cattleyicolor NRRL 8057 = DSM 46488

Class: Pyrimidine metabolism. Proteins placed by automatic annotation (unreviewed entries).

Sub-pathway: UDP from UMP (UMPK route)
Step 1 of 1: UMP kinase (EC 2.7.4.22). Genes: pyrH (SCATT_44450, F8JTQ0)
  UMP + ATP = UDP + ADP [RHEA:24400]

Sub-pathway: CTP from UDP
Step 2 of 2: CTP synthase (glutamine hydrolyzing) (EC 6.3.4.2). Genes: SCATT_p15400 (F8JKJ7)
  UTP + L-glutamine + ATP + H2O = CTP + L-glutamate + ADP + phosphate + 2 H(+) [RHEA:26426]
Step 2 of 2: CTP synthase (glutamine hydrolyzing) (EC 6.3.4.2). Genes: pyrG (SCATT_09720, F8JXS7)
  UTP + L-glutamine + ATP + H2O = CTP + L-glutamate + ADP + phosphate + 2 H(+) [RHEA:26426]
  UTP + NH4(+) + ATP = CTP + ADP + phosphate + 2 H(+) [RHEA:16597]
  L-glutamine + H2O = L-glutamate + NH4(+) [RHEA:15889]
